Urea degradation in Nostoc flagelliforme CCNUN1

Class: Nitrogen metabolism. Proteins placed by automatic annotation (unreviewed entries).

Sub-pathway: CO(2) and NH(3) from urea (urease route)
Step 1 of 1: urease (EC 3.5.1.5). Genes: ureC (COO91_02346, A0A2K8SLT4), ureA (COO91_02344, A0A2K8SLV6), ureB (COO91_02345, A0A2K8SMA3)
  urea + 2 H2O + H(+) = hydrogencarbonate + 2 NH4(+) [RHEA:20557]
